Pathway: Histidine metabolism - Desulfosarcina ovata subsp. sediminis
KEGG pathway dov00340
Organism: Desulfosarcina ovata subsp. sediminis (Prokaryotes > Bacteria > Thermodesulfobacteriota > Desulfosarcina)
Derived from the reference map by orthology, which does not show that the pathway is active here.
Class: Metabolism > Amino acid metabolism

Histidine biosynthesis, PRPP => histidine (module M00026, complete in this genome):
(1) 5-Phospho-alpha-D-ribose 1-diphosphate <=> 1-(5-Phospho-D-ribosyl)-ATP. 1-(5-Phospho-D-ribosyl)-ATP + Diphosphate <=> ATP + 5-Phospho-alpha-D-ribose 1-diphosphate (R01071, EC 2.4.2.17). Catalysed by ATP phosphoribosyltransferase: hisG_1 (DSCO28_45520), hisG_2 (DSCO28_59570).
(2) 1-(5-Phospho-D-ribosyl)-ATP => Phosphoribosyl-AMP. 1-(5-Phospho-D-ribosyl)-ATP + H2O <=> Phosphoribosyl-AMP + Diphosphate (R04035, EC 3.6.1.31). Catalysed by phosphoribosyl-ATP pyrophosphohydrolase: hisE (DSCO28_59560).
(3) Phosphoribosyl-AMP => 5-(5-Phospho-D-ribosylaminoformimino)-1-(5-phosphoribosyl)-imidazole-4-carboxamide. Phosphoribosyl-AMP + H2O <=> 5-(5-Phospho-D-ribosylaminoformimino)-1-(5-phosphoribosyl)-imidazole-4-carboxamide (R04037, EC 3.5.4.19). Catalysed by phosphoribosyl-AMP cyclohydrolase: hisI (DSCO28_45530).
(4) 5-(5-Phospho-D-ribosylaminoformimino)-1-(5-phosphoribosyl)-imidazole-4-carboxamide <=> N-(5'-Phospho-D-1'-ribulosylformimino)-5-amino-1-(5''-phospho-D-ribosyl)-4-imidazolecarboxamide (R04640, EC 5.3.1.16). Catalysed by phosphoribosylformimino-5-aminoimidazole carboxamide ribotide isomerase: DSCO28_22760.
(5) N-(5'-Phospho-D-1'-ribulosylformimino)-5-amino-1-(5''-phospho-D-ribosyl)-4-imidazolecarboxamide => D-erythro-1-(Imidazol-4-yl)glycerol 3-phosphate. N-(5'-Phospho-D-1'-ribulosylformimino)-5-amino-1-(5''-phospho-D-ribosyl)-4-imidazolecarboxamide + L-Glutamine <=> D-erythro-1-(Imidazol-4-yl)glycerol 3-phosphate + 1-(5'-Phosphoribosyl)-5-amino-4-imidazolecarboxamide + L-Glutamate (R04558, EC 4.3.2.10). Catalysed by imidazole glycerol-phosphate synthase: DSCO28_19320.
(6) D-erythro-1-(Imidazol-4-yl)glycerol 3-phosphate => 3-(Imidazol-4-yl)-2-oxopropyl phosphate. D-erythro-1-(Imidazol-4-yl)glycerol 3-phosphate <=> 3-(Imidazol-4-yl)-2-oxopropyl phosphate + H2O (R03457, EC 4.2.1.19). Catalysed by imidazoleglycerol-phosphate dehydratase: hisB (DSCO28_07010).
(7) 3-(Imidazol-4-yl)-2-oxopropyl phosphate <=> L-Histidinol phosphate. L-Histidinol phosphate + 2-Oxoglutarate <=> 3-(Imidazol-4-yl)-2-oxopropyl phosphate + L-Glutamate (R03243, EC 2.6.1.9). Catalysed by histidinol-phosphate aminotransferase: hisC (DSCO28_01190).
(8) L-Histidinol phosphate => L-Histidinol. L-Histidinol phosphate + H2O <=> L-Histidinol + Orthophosphate (R03013, EC 3.1.3.15). Catalysed by histidinol-phosphatase (PHP family): hisK (DSCO28_12040).
(9) L-Histidinol => L-Histidinal. L-Histidinol + NAD+ <=> L-Histidinal + NADH + H+ (R03012, EC 1.1.1.23). Catalysed by histidinol dehydrogenase: hisD (DSCO28_35350).
(10) L-Histidinal => L-Histidine. L-Histidinal + H2O + NAD+ <=> L-Histidine + NADH + H+ (R01163, EC 1.1.1.23). Catalysed by histidinol dehydrogenase: hisD.

Histidine degradation, histidine => N-formiminoglutamate => glutamate (module M00045, complete in this genome):
(1) L-Histidine => Urocanate. L-Histidine <=> Urocanate + Ammonia (R01168, EC 4.3.1.3). Catalysed by histidine ammonia-lyase: hutH (DSCO28_51630).
(2) Urocanate => 4-Imidazolone-5-propanoate. 4-Imidazolone-5-propanoate <=> Urocanate + H2O (R02914, EC 4.2.1.49). Catalysed by urocanate hydratase: hutU (DSCO28_45300).
(3) 4-Imidazolone-5-propanoate => N-Formimino-L-glutamate. 4-Imidazolone-5-propanoate + H2O <=> N-Formimino-L-glutamate (R02288, EC 3.5.2.7). Catalysed by imidazolonepropionase: hutI (DSCO28_45330).
(4) N-Formimino-L-glutamate => N-Formyl-L-glutamate. Reaction R02286. No gene is listed for this step.
(5) N-Formyl-L-glutamate => L-Glutamate. Reaction R00525. No gene is listed for this step.
- Alternative to steps 4-5: N-Formimino-L-glutamate <=> L-Glutamate. 5-Formiminotetrahydrofolate + L-Glutamate <=> Tetrahydrofolate + N-Formimino-L-glutamate (R02287, EC 2.1.2.5). Catalysed by glutamate formiminotransferase / formiminotetrahydrofolate cyclodeaminase: DSCO28_45310.

Further reactions:
- Imidazole-4-acetaldehyde => Imidazole-4-acetate. Imidazole-4-acetaldehyde + NAD+ + H2O <=> Imidazole-4-acetate + NADH + H+ (R04065, EC 1.2.1.3). Catalysed by aldehyde dehydrogenase (NAD+): DSCO28_43750.
- N-Methylhistamine => Methylimidazole acetaldehyde. N-Methylhistamine + H2O + Oxygen <=> Methylimidazole acetaldehyde + Ammonia + Hydrogen peroxide (R04674, EC 1.4.3.4). Catalysed by monoamine oxidase: DSCO28_56820.

Modules complete in this genome:
- Histidine biosynthesis, PRPP => histidine (M00026)
- Histidine degradation, histidine => N-formiminoglutamate => glutamate (M00045)
